# Gch1
Organism: Rattus norvegicus (translated from human by orthology)
Evidence: text mining, prediction, high-throughput screens or automatic expansion of pathway diagrams; not curated as such by hand
Identifier: P22288
Protein name: GTP cyclohydrolase 1

Text-mined or predicted regulation:
- Cebpb (CCAAT/enhancer-binding protein beta) induces transcription of Gch1 [ExTRI; PMID 17394555, 24220333]
- Nr4a2 induces transcription of Gch1 [ExTRI, GEREDB; PMID 16782508, 17394463]
- Esr1 induces transcription of Gch1 [GEREDB, PAZAR, DoRothEA confidence D; PMID 17082313]
- Esr2 induces transcription of Gch1 [ExTRI, ReMap, DoRothEA confidence D; PMID 16650618]
- Nr3c1 represses transcription of Gch1 [GEREDB; PMID 14668561]
- Nr4a1 (Nuclear receptor subfamily 4 group A member 1) induces transcription of Gch1 [ExTRI; PMID 17394463]
- Sp1 (Transcription factor Sp1) induces transcription of Gch1 [ExTRI; PMID 18004997]
- Sp3 induces transcription of Gch1 [ExTRI; PMID 18004997]
- Transcription factors without a cited paper, each regulates transcription of Gch1: A0A8I5ZMQ8, E2f4, Egr1, Fos, Foxa1, Gata3, Hnf4a, Prdm14, Tfap2c [PAZAR, DoRothEA confidence D]; Ets1 [ARACNe-GTEx, PAZAR, DoRothEA confidence D]